Organism: Flavobacterium swingsii. Proteins placed by automatic annotation (unreviewed entries).

Sub-pathway: L-threonine from L-aspartate
Step 1 of 5: aspartate kinase (EC 2.7.2.4). Genes: SAMN05660845_1405 (A0A1I0XPP7)
  L-aspartate + ATP = 4-phospho-L-aspartate + ADP [RHEA:23776]
Step 1 of 5: aspartate kinase (EC 2.7.2.4); homoserine dehydrogenase (EC 1.1.1.3). Genes: SAMN05660845_1462 (A0A1I0XUP2)
  L-aspartate + ATP = 4-phospho-L-aspartate + ADP [RHEA:23776]
  L-homoserine + NAD(+) = L-aspartate 4-semialdehyde + NADH + H(+) [RHEA:15757]
  L-homoserine + NADP(+) = L-aspartate 4-semialdehyde + NADPH + H(+) [RHEA:15761]
Step 2 of 5: aspartate-semialdehyde dehydrogenase (EC 1.2.1.11). Genes: asd (SAMN05660845_1052, A0A1I0WX26)
  L-aspartate 4-semialdehyde + phosphate + NADP(+) = 4-phospho-L-aspartate + NADPH + H(+) [RHEA:24284]

Pathway: L-threonine biosynthesis (amino-acid biosynthesis) in Flavobacterium swingsii.
